Organism: Lophium mytilinum. Proteins placed by automatic annotation (unreviewed entries).

Member: nitrite reductase [NAD(P)H] (EC 1.7.1.4); nitrite reductase (NADH) (EC 1.7.1.15). Genes: BU16DRAFT_474665 (A0A6A6RDE9)
  NH4(+) + 3 NAD(+) + 2 H2O = nitrite + 3 NADH + 5 H(+) [RHEA:24628]
  NH4(+) + 3 NADP(+) + 2 H2O = nitrite + 3 NADPH + 5 H(+) [RHEA:24632]

Pathway: nitrate reduction (assimilation) (nitrogen metabolism) in Lophium mytilinum.
